# External stimuli response > light > red/far red light

Organism: Elaeis guineensis
Source: MapMan bin assignment (PLAZA 5.0)

External stimuli response > light > red/far red light > phytochrome photoreceptor (PHY) (4):
p5.00_sc00007_p0250, p5.00_sc00033_p0229, p5.00_sc00148_p0045, p5.00_sc00309_p0015

External stimuli response > light > red/far red light > PHY-A translocation regulator (FHY1/FHL) (1):
- p5.00_sc00099_p0028

External stimuli response > light > red/far red light > substrate adaptor module of CUL4-DDB1 ubiquitin ligase complex (3):
- p5.00_sc00018_p0078
- p5.00_sc00126_p0059
- p5.00_sc00005_p0049

External stimuli response > light > red/far red light > substrate adaptor of  phytochrome signalling SCF ubiquitin ligase (EID1) (1):
- p5.00_sc00184_p0023

External stimuli response > light > red/far red light > substrate adaptor of phytochrome signalling SCF ubiquitin ligase (AFR) (4):
- p5.00_sc00005_p0193
- p5.00_sc00020_p0061
- p5.00_sc00026_p0056
- p5.00_sc00638_p0003

External stimuli response > light > red/far red light > transcriptional regulator (PIF) (7):
p5.00_sc00010_p0009, p5.00_sc00017_p0265, p5.00_sc00060_p0113, p5.00_sc00076_p0114, p5.00_sc00079_p0020, p5.00_sc00148_p0034, p5.00_sc00208_p0012

External stimuli response > light > red/far red light > phytochrome-mediated agravitropism (2):
p5.00_sc00020_p0226, p5.00_sc00084_p0065

Identifier: 26.1.1
Parent bin: External stimuli response > light
Child terms with annotated genes: External stimuli response > light > red/far red light > phytochrome photoreceptor (PHY) (4); External stimuli response > light > red/far red light > PHY-A translocation regulator (FHY1/FHL) (1); External stimuli response > light > red/far red light > substrate adaptor module of CUL4-DDB1 ubiquitin ligase complex (3); External stimuli response > light > red/far red light > substrate adaptor of  phytochrome signalling SCF ubiquitin ligase (EID1) (1); External stimuli response > light > red/far red light > substrate adaptor of phytochrome signalling SCF ubiquitin ligase (AFR) (4); External stimuli response > light > red/far red light > transcriptional regulator (PIF) (7); External stimuli response > light > red/far red light > phytochrome-mediated agravitropism (2)
